Organism: Texcoconibacillus texcoconensis. Proteins placed by automatic annotation (unreviewed entries).

Sub-pathway: iminoaspartate from L-aspartate (oxidase route)
Step 1 of 1: L-aspartate oxidase (EC 1.4.3.16). Genes: HNQ41_002461 (A0A840QSL9)
  L-aspartate + O2 = iminosuccinate + H2O2 [RHEA:25876]

Sub-pathway: nicotinate D-ribonucleotide from nicotinate
Step 1 of 1: nicotinate phosphoribosyltransferase (EC 6.3.4.21); nicotinate-nucleotide diphosphorylase (carboxylating) (EC 2.4.2.19). Genes: HNQ41_000926 (A0A840QN14)
  5-phospho-alpha-D-ribose 1-diphosphate + nicotinate + ATP + H2O = nicotinate beta-D-ribonucleotide + ADP + phosphate + diphosphate [RHEA:36163]
  nicotinate beta-D-ribonucleotide + CO2 + diphosphate = quinolinate + 5-phospho-alpha-D-ribose 1-diphosphate + 2 H(+) [RHEA:12733]

Sub-pathway: quinolinate from iminoaspartate
Step 1 of 1: quinolinate synthase (EC 2.5.1.72). Genes: nadA (HNQ41_002459, A0A840QSC2)
  iminosuccinate + dihydroxyacetone phosphate = quinolinate + phosphate + 2 H2O + H(+) [RHEA:25888]

Sub-pathway: nicotinate D-ribonucleotide from quinolinate
Step 1 of 1: nicotinate-nucleotide diphosphorylase (carboxylating) (EC 2.4.2.19). Genes: HNQ41_002460 (A0A840QRZ1)
  nicotinate beta-D-ribonucleotide + CO2 + diphosphate = quinolinate + 5-phospho-alpha-D-ribose 1-diphosphate + 2 H(+) [RHEA:12733]

Sub-pathway: deamido-NAD(+) from nicotinate D-ribonucleotide
Step 1 of 1: nicotinate-nucleotide adenylyltransferase (EC 2.7.7.18). Genes: nadD (HNQ41_002160, A0A840QRJ5)
  nicotinate beta-D-ribonucleotide + ATP + H(+) = deamido-NAD(+) + diphosphate [RHEA:22860]

Sub-pathway: NAD(+) from deamido-NAD(+) (ammonia route)
Step 1 of 1: NAD(+) synthase (EC 6.3.1.5). Genes: nadE (HNQ41_002688, A0A840QT33)
  deamido-NAD(+) + NH4(+) + ATP = AMP + diphosphate + NAD(+) + H(+) [RHEA:21188]

Not placed at a step:
Other members. Genes: HNQ41_001933 (A0A840QQU6)

Pathway: NAD(+) biosynthesis (cofactor biosynthesis) in Texcoconibacillus texcoconensis.
